# Amino acid metabolism > biosynthesis > aspartate family > aspartate-derived amino acids > threonine

Organism: Secale cereale
Source: MapMan bin assignment (PLAZA 5.0)

Amino acid metabolism > biosynthesis > aspartate family > aspartate-derived amino acids > threonine > threonine synthase (3):
- GWHGASIY008461
- GWHGASIY015660
- GWHGASIY016525

Identifier: 4.1.2.2.7
Parent bin: Amino acid metabolism > biosynthesis > aspartate family > aspartate-derived amino acids
Child terms with annotated genes: Amino acid metabolism > biosynthesis > aspartate family > aspartate-derived amino acids > threonine > threonine synthase (3)
